A KEGG organism pathway
Organism: Corynebacterium pyruviciproducens (Prokaryotes > Bacteria > Actinomycetota > Corynebacterium)
The steps and any description are KEGG's general ones. This genome's genes are matched to them by orthology.

[Reaction sequence 1]
Step 1: 3-Phospho-D-glycerate => 3-Phosphonooxypyruvate. 3-Phospho-D-glycerate + NAD+ <=> 3-Phosphonooxypyruvate + NADH + H+ (R01513, EC 1.1.1.95). Catalysed by D-3-phosphoglycerate dehydrogenase / 2-oxoglutarate reductase: serA (CYJ47_07225).
Step 2: 3-Phosphonooxypyruvate => O-Phospho-L-serine. O-Phospho-L-serine + 2-Oxoglutarate <=> 3-Phosphonooxypyruvate + L-Glutamate (R04173, EC 2.6.1.52). Catalysed by phosphoserine aminotransferase: serC (CYJ47_08715).
Step 3: O-Phospho-L-serine => L-Serine. O-Phospho-L-serine + H2O <=> L-Serine + Orthophosphate (R00582, EC 3.1.3.3). Catalysed by phosphoserine phosphatase: serB (CYJ47_02520).

[Reaction sequence 2 (genes listed for only part of it)]
Step 1: D-Ribulose 5-phosphate + Formaldehyde => D-arabino-Hex-3-ulose 6-phosphate. Reaction R05338. No gene is listed for this step.
Step 2: D-arabino-Hex-3-ulose 6-phosphate => D-Fructose 6-phosphate. Reaction R05339. No gene is listed for this step.
Step 3: D-Fructose 6-phosphate => D-Fructose 1,6-bisphosphate. ATP + D-Fructose 6-phosphate <=> ADP + D-Fructose 1,6-bisphosphate (R00756, EC 2.7.1.11). Catalysed by ATP-dependent phosphofructokinase / diphosphate-dependent phosphofructokinase: CYJ47_07355.
Step 4: D-Fructose 1,6-bisphosphate <=> D-Glyceraldehyde 3-phosphate. D-Fructose 1,6-bisphosphate <=> Glycerone phosphate + D-Glyceraldehyde 3-phosphate (R01068, EC 4.1.2.13). Catalysed by fructose-bisphosphate aldolase, class II: fbaA (CYJ47_00780).

[Further reactions]
* Glycine => L-Serine. 5,10-Methylenetetrahydrofolate + Glycine + H2O <=> Tetrahydrofolate + L-Serine (R00945, EC 2.1.2.1). Catalysed by glycine hydroxymethyltransferase: glyA (CYJ47_08220).
* 2-Phospho-D-glycerate <=> Phosphoenolpyruvate. 2-Phospho-D-glycerate <=> Phosphoenolpyruvate + H2O (R00658, EC 4.2.1.11). Catalysed by enolase 1/2/3: eno (CYJ47_08285).
* Oxaloacetate => (S)-Malate. (S)-Malate + NAD+ <=> Oxaloacetate + NADH + H+ (R00342, EC 1.1.1.37). Catalysed by malate dehydrogenase: CYJ47_03155.
* Acetate <=> Acetyl phosphate. ATP + Acetate <=> ADP + Acetyl phosphate (R00315, EC 2.7.2.1). Catalysed by acetate kinase: CYJ47_00835.
* Acetyl phosphate <=> Acetyl-CoA. Acetyl-CoA + Orthophosphate <=> CoA + Acetyl phosphate (R00230, EC 2.3.1.8). Catalysed by phosphate acetyltransferase: pta (CYJ47_00830).
* (2R)-3-Sulfolactate => 3-Sulfopyruvate. (2R)-3-Sulfolactate + NAD+ <=> 3-Sulfopyruvate + NADH + H+ (R07136, EC 1.1.1.37). Catalysed by malate dehydrogenase: CYJ47_03155.
* D-Fructose 1,6-bisphosphate => D-Fructose 6-phosphate. D-Fructose 1,6-bisphosphate + H2O <=> D-Fructose 6-phosphate + Orthophosphate (R00762, EC 3.1.3.11). Catalysed by fructose-1,6-bisphosphatase II: glpX (CYJ47_08155).
* L-Serine => 5,10-Methylenetetrahydromethanopterin. L-Serine + 5,6,7,8-Tetrahydromethanopterin <=> 5,10-Methylenetetrahydromethanopterin + Glycine + H2O (R09099, EC 2.1.2.1). Catalysed by glycine hydroxymethyltransferase: glyA.
* 2-Phospho-D-glycerate <=> 3-Phospho-D-glycerate (R01518, EC 5.4.2.11). Catalysed by 2,3-bisphosphoglycerate-dependent phosphoglycerate mutase: CYJ47_10710.

The pathway described above: Methane metabolism - Corynebacterium pyruviciproducens
KEGG pathway cpyr00680
Class: Metabolism > Energy metabolism

[Modules complete in this genome]
* Serine biosynthesis, glycerate-3P => serine (M00020)
